EMBL GEMs Paenibacillus tianmuensis CGMCC 1 8946: Fatty acid synthesis
Organism: Paenibacillus tianmuensis CGMCC 1 8946
4 reactions and 9 genes.
The model file names no subsystems; reactions are grouped by the subsystem or pathway that their identifiers have in BiGG, VMH, KEGG or MetaCyc, so a group may be only a fragment of its pathway.

1. Fatty acid biosynthesis (n-C20:0)
   3 H+ + Malonyl-[acyl-carrier protein] + 2 Nicotinamide adenine dinucleotide phosphate - reduced + Octadecanoyl-ACP (n-C18:0ACP) -> Acyl carrier protein + CO2 + H2O + 2 Nicotinamide adenine dinucleotide phosphate + Eicosanoyl-ACP (n-C20:0)  (cytosol)

2. B-ketoacyl synthetase (octadecanoate), EC 2.3.1.41
   Acetyl-CoA + 23 H+ + 8 Malonyl-CoA + 16 Nicotinamide adenine dinucleotide phosphate - reduced -> 8 CO2 + 9 Coenzyme A + 7 H2O + 16 Nicotinamide adenine dinucleotide phosphate + Octadecanoate (n-C18:0)  (cytosol)
   Genes: (WP_090675022.1 and WP_090675028.1) or (WP_090666261.1 and WP_090666271.1 and WP_090675022.1 and WP_090675025.1 and WP_090675027.1 and WP_090675028.1) or (WP_090671290.1 and WP_090672311.1 and WP_090674696.1 and WP_090675022.1 and WP_090675025.1 and WP_090675027.1)

3. B-ketoacyl synthetase (n-C18:1)
   Acetyl-CoA + 22 H+ + 8 Malonyl-CoA + 15 Nicotinamide adenine dinucleotide phosphate - reduced -> 8 CO2 + 9 Coenzyme A + 7 H2O + 15 Nicotinamide adenine dinucleotide phosphate + Octadecenoate (n-C18:1)  (cytosol)
   Genes: (WP_090675022.1 and WP_090675028.1) or (WP_090666261.1 and WP_090666271.1 and WP_090675022.1 and WP_090675025.1 and WP_090675027.1 and WP_090675028.1) or (WP_090671290.1 and WP_090672311.1 and WP_090674696.1 and WP_090675022.1 and WP_090675025.1 and WP_090675027.1)

4. B-ketoacyl synthetase (n-C16:1)
   Acetyl-CoA + 19 H+ + 7 Malonyl-CoA + 13 Nicotinamide adenine dinucleotide phosphate - reduced -> 7 CO2 + 8 Coenzyme A + 6 H2O + Hexadecenoate (n-C16:1) + 13 Nicotinamide adenine dinucleotide phosphate  (cytosol)
   Genes: (WP_090675022.1 and WP_090675028.1) or (WP_090666261.1 and WP_090666271.1 and WP_090675022.1 and WP_090675025.1 and WP_090675027.1 and WP_090675028.1) or (WP_090671290.1 and WP_090672311.1 and WP_090674696.1 and WP_090675022.1 and WP_090675025.1 and WP_090675027.1)